Pathway: Lipoic acid metabolism - Spiroplasma alleghenense
KEGG pathway salx00785
Organism: Spiroplasma alleghenense (Prokaryotes > Bacteria > Mycoplasmatota > Spiroplasma)
Projected from a reference pathway through KEGG orthologs, so not all of it need apply to this organism.
Class: Metabolism > Metabolism of cofactors and vitamins

[Pyruvate oxidation, pyruvate => acetyl-CoA (module M00307, complete in this genome)]
1) Pyruvate + Thiamin diphosphate => 2-(alpha-Hydroxyethyl)thiamine diphosphate. Pyruvate + Thiamin diphosphate <=> 2-(alpha-Hydroxyethyl)thiamine diphosphate + CO2 (R00014, EC 1.2.4.1). Catalysed by pyruvate dehydrogenase E1 component subunit alpha: pdhA (SALLE_v1c07590); pyruvate dehydrogenase E1 component subunit beta: pdhB (SALLE_v1c07580).
2) 2-(alpha-Hydroxyethyl)thiamine diphosphate + Enzyme N6-(lipoyl)lysine <=> [Dihydrolipoyllysine-residue acetyltransferase] S-acetyldihydrolipoyllysine + Thiamin diphosphate (R03270, EC 1.2.4.1). Catalysed by pyruvate dehydrogenase E1 component subunit alpha: pdhA; pyruvate dehydrogenase E1 component subunit beta: pdhB.
3) [Dihydrolipoyllysine-residue acetyltransferase] S-acetyldihydrolipoyllysine => Acetyl-CoA + Enzyme N6-(dihydrolipoyl)lysine. Acetyl-CoA + Enzyme N6-(dihydrolipoyl)lysine <=> CoA + [Dihydrolipoyllysine-residue acetyltransferase] S-acetyldihydrolipoyllysine (R02569, EC 2.3.1.12). Catalysed by pyruvate dehydrogenase E2 component (dihydrolipoyllysine-residue acetyltransferase): pdhC (SALLE_v1c07570).
* Alternative to steps 1-3: Pyruvate => Acetyl-CoA. Pyruvate + CoA + NAD+ <=> Acetyl-CoA + CO2 + NADH + H+ (R00209, EC 1.2.1.104). Catalysed by pyruvate dehydrogenase E1 component subunit alpha: pdhA; pyruvate dehydrogenase E1 component subunit beta: pdhB; dihydrolipoyl dehydrogenase: pdhD (SALLE_v1c07560); pyruvate dehydrogenase E2 component (dihydrolipoyllysine-residue acetyltransferase): pdhC.
4) Enzyme N6-(dihydrolipoyl)lysine <=> Enzyme N6-(lipoyl)lysine. Enzyme N6-(dihydrolipoyl)lysine + NAD+ <=> Enzyme N6-(lipoyl)lysine + NADH + H+ (R07618, EC 1.8.1.4). Catalysed by dihydrolipoyl dehydrogenase: pdhD.

[Further reactions]
* Dihydrolipoylprotein <=> Lipoylprotein. Dihydrolipoylprotein + NAD+ <=> Lipoylprotein + NADH + H+ (R03815, EC 1.8.1.4). Catalysed by dihydrolipoyl dehydrogenase: pdhD.
* (R)-Lipoate => Lipoyl-AMP. ATP + (R)-Lipoate <=> Diphosphate + Lipoyl-AMP (R07770, EC 6.3.1.20). Catalysed by lipoate---protein ligase: lplA (SALLE_v1c07600).
* Octanoic acid => [Lipoyl-carrier protein E2]-N6-octanoyl-L-lysine. ATP + Octanoic acid + Lipoyl-carrier protein E2 <=> [Lipoyl-carrier protein E2]-N6-octanoyl-L-lysine + AMP + Diphosphate (R12429, EC 6.3.1.20). Catalysed by lipoate---protein ligase: lplA.
* (R)-Lipoate => Lipoylprotein. ATP + (R)-Lipoate + Glycine cleavage system H <=> Lipoylprotein + AMP + Diphosphate (R12433, EC 6.3.1.20). Catalysed by lipoate---protein ligase: lplA.
* Dihydrolipoate => Dihydrolipoyl-AMP. ATP + Dihydrolipoate <=> Dihydrolipoyl-AMP + Diphosphate (R12434). Catalysed by lipoate---protein ligase: lplA.
* (R)-Lipoate => Enzyme N6-(lipoyl)lysine. ATP + (R)-Lipoate + Lipoyl-carrier protein E2 <=> Enzyme N6-(lipoyl)lysine + AMP + Diphosphate (R12449, EC 6.3.1.20). Catalysed by lipoate---protein ligase: lplA.

[Modules complete in this genome]
* Pyruvate oxidation, pyruvate => acetyl-CoA (M00307)
